# Alanine, aspartate and glutamate metabolism - Nocardioides aquaticus
KEGG pathway naqu00250
Organism: Nocardioides aquaticus (Prokaryotes > Bacteria > Actinomycetota > Nocardioides)
The steps and any description are KEGG's general ones. This genome's genes are matched to them by orthology.
Class: Metabolism > Amino acid metabolism

[GABA (gamma-Aminobutyrate) shunt (module M00027, complete in this genome)]
(1) L-Glutamate => 4-Aminobutanoate. L-Glutamate <=> 4-Aminobutanoate + CO2 (R00261, EC 4.1.1.15). Catalysed by glutamate decarboxylase: gadA (ENKNEFLB_03419).
(2) 4-Aminobutanoate <=> Succinate semialdehyde. 4-Aminobutanoate + 2-Oxoglutarate <=> Succinate semialdehyde + L-Glutamate (R01648, EC 2.6.1.19). Catalysed by 4-aminobutyrate aminotransferase / (S)-3-amino-2-methylpropionate transaminase / 5-aminovalerate transaminase: gabT (ENKNEFLB_01443).
(3) Succinate semialdehyde => Succinate. Succinate semialdehyde + NAD+ + H2O <=> Succinate + NADH + H+ (R00713, EC 1.2.1.16). Catalysed by succinate-semialdehyde dehydrogenase / glutarate-semialdehyde dehydrogenase: gabD2 (ENKNEFLB_01138), sad_2 (ENKNEFLB_04380), sad_1 (ENKNEFLB_00518). Alternatively: Succinate semialdehyde + NADP+ + H2O <=> Succinate + NADPH + H+ (R00714, EC 1.2.1.16, 1.2.1.79). Catalysed by succinate-semialdehyde dehydrogenase / glutarate-semialdehyde dehydrogenase: gabD2, sad_2, sad_1.

[Further reactions]
- L-Glutamate <=> Ammonia + 2-Oxoglutarate. L-Glutamate + NAD+ + H2O <=> 2-Oxoglutarate + Ammonia + NADH + H+ (R00243, EC 1.4.1.2). Catalysed by glutamate dehydrogenase: gdh (ENKNEFLB_03633).
- L-Glutamate <=> Ammonia + 2-Oxoglutarate. L-Glutamate + NADP+ + H2O <=> 2-Oxoglutarate + Ammonia + NADPH + H+ (R00248, EC 1.4.1.13). Catalysed by glutamate synthase (NADPH) large chain: gltB (ENKNEFLB_03166); glutamate synthase (NADPH) small chain: gltD_2 (ENKNEFLB_03165).
- L-Glutamine + 2-Oxoglutarate => L-Glutamate. 2 L-Glutamate + NADP+ <=> L-Glutamine + 2-Oxoglutarate + NADPH + H+ (R00114, EC 1.4.1.13). Catalysed by glutamate synthase (NADPH) large chain: gltB; glutamate synthase (NADPH) small chain: gltD_2.
- L-Glutamate => L-Glutamine. ATP + L-Glutamate + Ammonia <=> ADP + Orthophosphate + L-Glutamine (R00253, EC 6.3.1.2). Catalysed by glutamine synthetase: ipuC (ENKNEFLB_02451), glnA2 (ENKNEFLB_02605), glnA_1 (ENKNEFLB_02983), glnA_2 (ENKNEFLB_03090), glnA_3 (ENKNEFLB_04408).
- L-Glutamine => Ammonia + L-Glutamate. L-Glutamine + H2O <=> L-Glutamate + Ammonia (R00256, EC 3.5.1.2, 6.3.5.5). Catalysed by glutaminase: glsA2 (ENKNEFLB_00253); carbamoyl-phosphate synthase large subunit: carB (ENKNEFLB_02744); carbamoyl-phosphate synthase small subunit: carA (ENKNEFLB_02745); phosphoribosylformylglycinamidine synthase subunit PurQ / glutaminase: purQ (ENKNEFLB_00631).
- L-Glutamine => Carbamoyl phosphate. 2 ATP + L-Glutamine + HCO3- + H2O <=> 2 ADP + Orthophosphate + L-Glutamate + Carbamoyl phosphate (R00575, EC 6.3.5.5). Catalysed by carbamoyl-phosphate synthase large subunit: carB; carbamoyl-phosphate synthase small subunit: carA.
- L-Glutamine => D-Glucosamine 6-phosphate. L-Glutamine + D-Fructose 6-phosphate <=> L-Glutamate + D-Glucosamine 6-phosphate (R00768, EC 2.6.1.16). Catalysed by glutamine---fructose-6-phosphate transaminase (isomerizing): glmS (ENKNEFLB_01111).
- L-Glutamine => 5-Phosphoribosylamine. 5-Phosphoribosylamine + Diphosphate + L-Glutamate <=> L-Glutamine + 5-Phospho-alpha-D-ribose 1-diphosphate + H2O (R01072, EC 2.4.2.14). Catalysed by amidophosphoribosyltransferase: purF (ENKNEFLB_00646).
- (S)-1-Pyrroline-5-carboxylate <=> L-Glutamate. (S)-1-Pyrroline-5-carboxylate + NAD+ + 2 H2O <=> L-Glutamate + NADH + H+ (R00707, EC 1.2.1.88). Catalysed by 1-pyrroline-5-carboxylate dehydrogenase: rocA1 (ENKNEFLB_03636).
- (S)-1-Pyrroline-5-carboxylate <=> L-Glutamate. (S)-1-Pyrroline-5-carboxylate + NADP+ + 2 H2O <=> L-Glutamate + NADPH + H+ (R00708, EC 1.2.1.88). Catalysed by 1-pyrroline-5-carboxylate dehydrogenase: rocA1.
- L-Alanine <=> Pyruvate. L-Alanine + 2-Oxoglutarate <=> Pyruvate + L-Glutamate (R00258, EC 2.6.1.2). Catalysed by alanine-synthesizing transaminase: aspC (ENKNEFLB_04480).
- Pyruvate => L-Alanine. L-Alanine + NAD+ + H2O <=> Pyruvate + Ammonia + NADH + H+ (R00396, EC 1.4.1.1). Catalysed by alanine dehydrogenase: ald (ENKNEFLB_02057).
- L-Alanine => Pyruvate. L-Alanine + Glyoxylate <=> Pyruvate + Glycine (R00369, EC 2.6.1.44). Catalysed by alanine-glyoxylate transaminase / serine-glyoxylate transaminase / serine-pyruvate transaminase: sgaA (ENKNEFLB_00245).
- L-Aspartate <=> Oxaloacetate. L-Aspartate + 2-Oxoglutarate <=> Oxaloacetate + L-Glutamate (R00355, EC 2.6.1.1). Catalysed by aspartate aminotransferase: ENKNEFLB_04081.
- L-Aspartate => Oxaloacetate. L-Aspartate + H2O + Oxygen <=> Oxaloacetate + Ammonia + Hydrogen peroxide (R00357, EC 1.4.3.16). Catalysed by L-aspartate oxidase: nadB (ENKNEFLB_00588).
- L-Aspartate <=> L-Asparagine. ATP + L-Aspartate + L-Glutamine + H2O <=> AMP + Diphosphate + L-Asparagine + L-Glutamate (R00578, EC 6.3.5.4). Catalysed by asparagine synthase (glutamine-hydrolysing): asnB (ENKNEFLB_01966).
- L-Aspartate => N6-(1,2-Dicarboxyethyl)-AMP. GTP + IMP + L-Aspartate <=> GDP + Orthophosphate + N6-(1,2-Dicarboxyethyl)-AMP (R01135, EC 6.3.4.4). Catalysed by adenylosuccinate synthase: purA (ENKNEFLB_00614).
- N6-(1,2-Dicarboxyethyl)-AMP => Fumarate. N6-(1,2-Dicarboxyethyl)-AMP <=> Fumarate + AMP (R01083, EC 4.3.2.2). Catalysed by adenylosuccinate lyase: purB (ENKNEFLB_00618).
- L-Aspartate => N-Carbamoyl-L-aspartate. Carbamoyl phosphate + L-Aspartate <=> Orthophosphate + N-Carbamoyl-L-aspartate (R01397, EC 2.1.3.2). Catalysed by aspartate carbamoyltransferase catalytic subunit: pyrB (ENKNEFLB_02750).
- L-Aspartate => N-(L-Arginino)succinate. ATP + L-Citrulline + L-Aspartate <=> AMP + Diphosphate + N-(L-Arginino)succinate (R01954, EC 6.3.4.5). Catalysed by argininosuccinate synthase: argG (ENKNEFLB_02697).
- N-(L-Arginino)succinate => Fumarate. N-(L-Arginino)succinate <=> Fumarate + L-Arginine (R01086, EC 4.3.2.1). Catalysed by argininosuccinate lyase: argH (ENKNEFLB_02689).

[Modules complete in this genome]
- GABA (gamma-Aminobutyrate) shunt (M00027)
